Prephenate biosynthesis in Gossypium mustelinum

Class: Metabolic intermediate biosynthesis. Proteins placed by automatic annotation (unreviewed entries).

Sub-pathway: prephenate from chorismate
Step 1 of 1: chorismate mutase (EC 5.4.99.5). Genes: E1A91_D13G091400v1 (A0A5D2S1I9), E1A91_D11G081200v1 (A0A5D2SP94), E1A91_D11G080700v1 (A0A5D2SQ51), E1A91_D06G121800v1 (A0A5D2UHN1), E1A91_D05G064900v1 (A0A5D2UQV2), E1A91_A13G088800v1 (A0A5D2WG16), E1A91_A11G080200v1 (A0A5D2X332), E1A91_A11G080500v1 (A0A5D2X479), E1A91_A06G110500v1 (A0A5D2YUB8)
  chorismate = prephenate [RHEA:13897]
